D-alanine biosynthesis in Allosphingosinicella indica

Class: Amino-acid biosynthesis. Proteins placed by automatic annotation (unreviewed entries).

Sub-pathway: D-alanine from L-alanine
Step 1 of 1: alanine racemase (EC 5.1.1.1). Genes: SAMN06295910_2578 (A0A1X7GZQ3)
  L-alanine = D-alanine [RHEA:20249]
